Organism: Cellulomonas soli. Proteins placed by automatic annotation (unreviewed entries).

Other members. Genes: CSO01_29360 (A0A512PGA8)

Pathway: acetoin degradation (ketone degradation) in Cellulomonas soli.
